# Phytohormone action > signalling peptides > CRP (cysteine-rich-peptide) category > GASA/GAST-peptide activity > GASA-precursor polypeptide

Organism: Setaria italica
Source: MapMan bin assignment (PLAZA 5.0)

Genes assigned to this bin (12):
- Seita.2G204700
- Seita.7G128300
- Seita.4G118500
- Seita.8G007400
- Seita.8G007200
- Seita.3G263100
- Seita.9G295500
- Seita.3G231200
- Seita.4G289400
- Seita.9G082500
- Seita.7G307200
- Seita.9G171600

Identifier: 11.10.2.1.1
Parent bin: Phytohormone action > signalling peptides > CRP (cysteine-rich-peptide) category > GASA/GAST-peptide activity
